Gut microbiome atlas model msp_0249: Exchange and demand reactions
Organism: unclassified Ruminococcaceae (metagenomic species pangenome msp_0249)
139 reactions.

Boundary reactions, boundary, both ways: Cl-; Cu2+; Mg; Ca2+; H2O; H2; Fe2+; fe3; L-Alanine; L-Arginine; L-Asparagine; L-Aspartate; L-Cysteine; L-Glutamate; L-Glutamine; L-Histidine; L-Isoleucine; L-Leucine; L-Lysine; L-Methionine; L-Phenylalanine; L-Threonine; L-Tryptophan; L-Tyrosine; L-Valine; Glycine; L-Proline; Mn2+; Co2+; Folate; H+; Zn2+; L-Serine.
Boundary reactions, boundary, enters the system: Sulfate; Phosphate; D-Glucose; Adenosine; AMP; Deoxyadenosine; D-Ribose; Heme; HYXN; Inosine; LACT; L-Arabinose; Maltose; Niacin; Pyridoxal; Riboflavin; Sucrose; Thyminose; Uracil; Uridine; D-Arabinose; PAN; D-Fructose; D-Mannose; L-Rhamnose; beta D-Galactose; Starch; Melibiose.
Boundary reactions, boundary, closed by default: NH3; Nitrite; O2; Amylotriose; BIOT; Cytidine; D-Alanine; Deoxyguanosine; Deoxyinosine; Deoxyuridine; D-Serine; GLUM; Glycerol; GSH; Guanine; Homocysteine; L-Inositol; Ornithine; PPi; XAN; 5'-Deoxyadenosine; Calomide; Cbl; Citrate; Cys-Gly; Glycolaldehyde; Maltohexaose; Methanol; N-Acetyl-D-glucosamine; PM; Putrescine; Salicin; Sorbitol; Spermidine; Taurine; Thiamin; TRHL; Ursin; Oxidized glutathione; Adenine; Nicotinamide; D-Glutamate; Nitrate; N-Acetyl-D-mannosamine; Siroheme; Menaquinone 7; 2-Demethylmenaquinone 8; Menaquinone 8; Ubiquinone-8; ABEE; Neu5Ac; Nicotinamide ribonucleotide; 1,2-Diacyl-sn-glycerol dioctadecanoyl; L-Fucose; Arabinan; Amylose; Melitose; H2O2; NO; Sulfite.
Boundary reactions, boundary, leaves the system: Biomass; Butyrate; D-Lactate; Ethanol; Formate; L-Lactate; Propionate; CO2; Acetate; Succinate; H2S; Acetaldehyde; Choline; Acetoacetate; Formaldehyde; Fumarate; indol; Isovaleric acid.